Cyanoamino acid metabolism - Nonomuraea phyllanthi
KEGG pathway now00460
Organism: Nonomuraea phyllanthi (Prokaryotes > Bacteria > Actinomycetota > Nonomuraea)
Projected from a reference pathway through KEGG orthologs, so not all of it need apply to this organism.
Class: Metabolism > Metabolism of other amino acids

## Reactions
  L-Asparagine => L-Aspartate. L-Asparagine + H2O <=> L-Aspartate + Ammonia (R00485, EC 3.5.1.1). Catalysed by L-asparaginase: GBF35_27725, GBF35_29555, GBF35_31250.
  3-Cyano-L-alanine => gamma-Glutamyl-beta-cyanoalanine. 3-Cyano-L-alanine + L-Glutamate <=> gamma-Glutamyl-beta-cyanoalanine + H2O (R03970, EC 2.3.2.2). Catalysed by gamma-glutamyltranspeptidase / glutathione hydrolase: ggt (GBF35_07250), GBF35_10885.
  3-Aminopropiononitrile => gamma-Glutamyl-beta-aminopropiononitrile. 3-Aminopropiononitrile + L-Glutamate <=> gamma-Glutamyl-beta-aminopropiononitrile + H2O (R03971, EC 2.3.2.2). Catalysed by gamma-glutamyltranspeptidase / glutathione hydrolase: ggt, GBF35_10885.
  Dhurrin => (S)-4-Hydroxymandelonitrile. Dhurrin + H2O <=> (S)-4-Hydroxymandelonitrile + beta-D-Glucose (R10035, EC 3.2.1.21). Catalysed by beta-glucosidase: GBF35_05880, GBF35_05965, GBF35_17120, GBF35_29880, GBF35_32505, GBF35_38185; beta-glucosidase: GBF35_08220, GBF35_11770, GBF35_19860, GBF35_27775, GBF35_29835, GBF35_32580, GBF35_35395, GBF35_42295.
  Glycine <=> L-Serine. 5,10-Methylenetetrahydrofolate + Glycine + H2O <=> Tetrahydrofolate + L-Serine (R00945, EC 2.1.2.1). Catalysed by glycine hydroxymethyltransferase: GBF35_08605, GBF35_36635.
  Prunasin => Mandelonitrile. Prunasin + H2O <=> Mandelonitrile + D-Glucose (R02558, EC 3.2.1.21). Catalysed by beta-glucosidase: GBF35_05880, GBF35_05965, GBF35_17120, GBF35_29880, GBF35_32505, GBF35_38185; beta-glucosidase: GBF35_08220, GBF35_11770, GBF35_19860, GBF35_27775, GBF35_29835, GBF35_32580, GBF35_35395, GBF35_42295.
  Amygdalin => Prunasin. Prunasin + D-Glucose <=> Amygdalin + H2O (R02985, EC 3.2.1.21). Catalysed by beta-glucosidase: GBF35_05880, GBF35_05965, GBF35_17120, GBF35_29880, GBF35_32505, GBF35_38185; beta-glucosidase: GBF35_08220, GBF35_11770, GBF35_19860, GBF35_27775, GBF35_29835, GBF35_32580, GBF35_35395, GBF35_42295.
  Lotaustralin => (2R)-2-Hydroxy-2-methylbutanenitrile. Lotaustralin + H2O <=> (2R)-2-Hydroxy-2-methylbutanenitrile + beta-D-Glucose (R10039, EC 3.2.1.21). Catalysed by beta-glucosidase: GBF35_05880, GBF35_05965, GBF35_17120, GBF35_29880, GBF35_32505, GBF35_38185; beta-glucosidase: GBF35_08220, GBF35_11770, GBF35_19860, GBF35_27775, GBF35_29835, GBF35_32580, GBF35_35395, GBF35_42295.
  Linamarin => Acetone cyanohydrin. Linamarin + H2O <=> Acetone cyanohydrin + beta-D-Glucose (R10040, EC 3.2.1.21). Catalysed by beta-glucosidase: GBF35_05880, GBF35_05965, GBF35_17120, GBF35_29880, GBF35_32505, GBF35_38185; beta-glucosidase: GBF35_08220, GBF35_11770, GBF35_19860, GBF35_27775, GBF35_29835, GBF35_32580, GBF35_35395, GBF35_42295.
